Hedgehog signaling pathway - fly - Trachypithecus francoisi (Francois's langur)
KEGG pathway tfn04341
Organism: Trachypithecus francoisi (Francois's langur) (Eukaryotes > Animals > Mammals > Primates)
Genes are placed on KEGG's reference pathway by orthology. The organism may not use every step.
Class: Environmental Information Processing > Signal transduction

## Interactions and regulation (reference wiring, genes placed by orthology)
- PTCH1 inhibits SMO.
- SMURF2/SMURF1 activates PTCH1.
- STK36 inhibits SUFU.
- GRK6/GRK5/GRK4 activates SMO by phosphorylation.
- PRKACA/PRKACB/PRKACG activates SMO by phosphorylation.
- CSNK1A1 group (CSNK1A1, CSNK1A1L, CSNK1G3, CSNK1G1, CSNK1G2, 117070905 [CSNK1A], 117070385 [CSNK1E]) activates SMO by phosphorylation.

## Genes
- GSK3B (117083458): glycogen synthase kinase-3 beta isoform X1 [K03083; EC 2.7.11.26]
- SKP1 (117065865): S-phase kinase-associated protein 1 [K03094]
- 117069498: S-phase kinase-associated protein 1 [K03094]
- 117090435: S-phase kinase-associated protein 1 [K03094]
- CUL1 (117073499): cullin-1 [K03347]
- FBXW11 (117065452): F-box/WD repeat-containing protein 11 isoform X1 [K03362]
- BTRC (117067981): F-box/WD repeat-containing protein 1A isoform X1 [K03362]
- RBX1 (117096433): E3 ubiquitin-protein ligase RBX1 isoform X1 [K03868; EC 2.3.2.32]
- CUL3 (117094445): cullin-3 isoform X1 [K03869]
- PRKACA (117074523): cAMP-dependent protein kinase catalytic subunit alpha isoform X1 [K04345; EC 2.7.11.11]
- PRKACB (117092158): cAMP-dependent protein kinase catalytic subunit beta isoform X1 [K04345; EC 2.7.11.11]
- PRKACG (117098498): cAMP-dependent protein kinase catalytic subunit gamma [K04345; EC 2.7.11.11]
- BMP4 (117069628): bone morphogenetic protein 4 isoform X1 [K04662]
- SMURF2 (117067413): E3 ubiquitin-protein ligase SMURF2 isoform X1 [K04678; EC 2.3.2.26]
- SMURF1 (117072006): E3 ubiquitin-protein ligase SMURF1 isoform X1 [K04678; EC 2.3.2.26]
- PTCH1 (117098271): protein patched homolog 1 isoform X1 [K06225]
- SMO (117072063): smoothened homolog isoform X1 [K06226]
- STK36 (117094516): serine/threonine-protein kinase 36 isoform X1 [K06228; EC 2.7.11.1]
- SUFU (117067625): suppressor of fused homolog isoform X1 [K06229]
- GRK6 (117065331): G protein-coupled receptor kinase 6 isoform X1 [K08291; EC 2.7.11.16]
- GRK5 (117065894): G protein-coupled receptor kinase 5 isoform X1 [K08291; EC 2.7.11.16]
- GRK4 (117085065): G protein-coupled receptor kinase 4 isoform X1 [K08291; EC 2.7.11.16]
- CSNK1A1 (117065587): casein kinase I isoform X1 [K08957; EC 2.7.11.1]
- 117070905: LOW QUALITY PROTEIN: casein kinase I-like [K08957; EC 2.7.11.1]
- CSNK1A1L (117097168): casein kinase I [K08957; EC 2.7.11.1]
- CSNK1G3 (117065952): casein kinase I isoform X1 [K08958; EC 2.7.11.1]
- CSNK1G1 (117070525): casein kinase I isoform X1 [K08958; EC 2.7.11.1]
- CSNK1G2 (117076336): casein kinase I isoform X1 [K08958; EC 2.7.11.1]
- 117070385: casein kinase I isoform X1 [K08960; EC 2.7.11.1]
- EN2 (117073018): homeobox protein engrailed [K09319]
- EN1 (117095425): homeobox protein engrailed [K09319]
- SPOP (117067194): speckle-type POZ protein [K10523]
- 117079928: speckle-type POZ protein [K10523]
- SPOPL (117095059): speckle-type POZ protein [K10523]
- HHAT (117074850): protein-cysteine N-palmitoyltransferase HHAT [K24678; EC 2.3.1.-]
- DISP1 (117074030): protein dispatched 1 [K24680]
